4 hydroxyphenylacetate catabolism in Thiothrix nivea DSM 5205
Subsystem of EMBL GEMs Thiothrix nivea DSM 5205, a genome-scale metabolic model of Thiothrix nivea DSM 5205. It holds 6 reactions and 4 genes.
The model file names no subsystems; reactions are grouped by the subsystem or pathway that their identifiers have in BiGG, VMH, KEGG or MetaCyc, so a group may be only a fragment of its pathway.

1. 3 4 dihydroxyphenylacetate 2 3 dioxygenase, EC 1.13.11.15
   O2 + 3-4-Dihydroxyphenylacetate -> H+ + 2-Hydroxy-5-carboxymethylmuconate-Semialdehyde  (cytosol)

2. 4 carboxy 2 hydroxymuconate 6 semialdehyde dehydrogenase, EC 1.2.1.60
   H2O + Nicotinamide adenine dinucleotide + 2-Hydroxy-5-carboxymethylmuconate-Semialdehyde -> 2 H+ + Nicotinamide adenine dinucleotide - reduced + 5-Carboxymethyl-2-hydroxymuconate  (cytosol)

3. 5 carboxymethyl 2 hydroxymuconate delta isomerase, EC 5.3.3.10
   5-Carboxymethyl-2-hydroxymuconate -> 5-Carboxy-2-oxohept-3-enedioate  (cytosol)

4. 5 carboxy 2 oxohept 3 enedioate decarboxylation
   H+ + 5-Carboxy-2-oxohept-3-enedioate -> CO2 + 2-Hydroxyhepta-2-4-dienedioate  (cytosol)
   Genes: WP_002708557.1

5. 2hh24dd hydratase
   H2O + 2-Hydroxyhepta-2-4-dienedioate -> 4-Hydroxy-2-ketopimelate  (cytosol)
   Genes: WP_002710626.1 or WP_002710761.1

6. 4h2kpi Lyase, EC 4.1.2.52
   4-Hydroxy-2-ketopimelate -> Pyruvate + Succinic semialdehyde  (cytosol)
   Genes: WP_002710615.1